Peptidoglycan biosynthesis in Butyricimonas faecihominis

Class: Cell wall biogenesis. Proteins placed by automatic annotation (unreviewed entries).

Member: D-alanine--D-alanine ligase (EC 6.3.2.4). Genes: ddl (GGR14_000985, A0A7W6HUI3)
  2 D-alanine + ATP = D-alanyl-D-alanine + ADP + phosphate + H(+) [RHEA:11224]
Member: UDP-N-acetylmuramate dehydrogenase (EC 1.3.1.98). Genes: murB (GGR14_000580, A0A7W6HTQ8), murB (GGR14_002412, A0A7W6HX39)
  UDP-N-acetyl-alpha-D-muramate + NADP(+) = UDP-N-acetyl-3-O-(1-carboxyvinyl)-alpha-D-glucosamine + NADPH + H(+) [RHEA:12248]
Member: glutamate racemase (EC 5.1.1.3). Genes: murI (GGR14_003636, A0A7W6HZE2)
  L-glutamate = D-glutamate [RHEA:12813]
Member: UDP-N-acetylmuramoyl-L-alanine--D-glutamate ligase (EC 6.3.2.9). Genes: murD (GGR14_001497, A0A7W6HWI9)
  UDP-N-acetyl-alpha-D-muramoyl-L-alanine + D-glutamate + ATP = UDP-N-acetyl-alpha-D-muramoyl-L-alanyl-D-glutamate + ADP + phosphate + H(+) [RHEA:16429]
Member: UDP-N-acetylglucosamine 1-carboxyvinyltransferase (EC 2.5.1.7). Genes: murA (GGR14_002306, A0A7W6MZ58)
  phosphoenolpyruvate + UDP-N-acetyl-alpha-D-glucosamine = UDP-N-acetyl-3-O-(1-carboxyvinyl)-alpha-D-glucosamine + phosphate [RHEA:18681]
Member: UDP-N-acetylmuramate--L-alanine ligase (EC 6.3.2.8). Genes: murC (GGR14_001500, A0A7W6MYA4)
  UDP-N-acetyl-alpha-D-muramate + L-alanine + ATP = UDP-N-acetyl-alpha-D-muramoyl-L-alanine + ADP + phosphate + H(+) [RHEA:23372]
Member: UDP-N-acetylmuramoyl-L-alanyl-D-glutamate--2,6-diaminopimelate ligase (EC 6.3.2.13). Genes: murE (GGR14_001495, A0A7W6HVF6)
  UDP-N-acetyl-alpha-D-muramoyl-L-alanyl-D-glutamate + meso-2,6-diaminopimelate + ATP = UDP-N-acetyl-alpha-D-muramoyl-L-alanyl-gamma-D-glutamyl-meso-2,6-diaminopimelate + ADP + phosphate + H(+) [RHEA:23676]
Member: UDP-N-acetylmuramoyl-tripeptide--D-alanyl-D-alanine ligase (EC 6.3.2.10). Genes: murF (GGR14_001065, A0A7W6HVL6)
  D-alanyl-D-alanine + UDP-N-acetyl-alpha-D-muramoyl-L-alanyl-gamma-D-glutamyl-meso-2,6-diaminopimelate + ATP = UDP-N-acetyl-alpha-D-muramoyl-L-alanyl-gamma-D-glutamyl-meso-2,6-diaminopimeloyl-D-alanyl-D-alanine + ADP + phosphate + H(+) [RHEA:28374]
Member: phospho-N-acetylmuramoyl-pentapeptide-transferase (EC 2.7.8.13). Genes: mraY (GGR14_001496, A0A7W6MY60)
  UDP-N-acetyl-alpha-D-muramoyl-L-alanyl-gamma-D-glutamyl-meso-2,6-diaminopimeloyl-D-alanyl-D-alanine + di-trans,octa-cis-undecaprenyl phosphate = di-trans,octa-cis-undecaprenyl diphospho-N-acetyl-alpha-D-muramoyl-L-alanyl-D-glutamyl-meso-2,6-diaminopimeloyl-D-alanyl-D-alanine + UMP [RHEA:28386]
Member: undecaprenyldiphospho-muramoylpentapeptide beta-N-acetylglucosaminyltransferase (EC 2.4.1.227). Genes: murG (GGR14_001499, A0A7W6MYD9)
  di-trans,octa-cis-undecaprenyl diphospho-N-acetyl-alpha-D-muramoyl-L-alanyl-D-glutamyl-meso-2,6-diaminopimeloyl-D-alanyl-D-alanine + UDP-N-acetyl-alpha-D-glucosamine = di-trans,octa-cis-undecaprenyl diphospho-[N-acetyl-alpha-D-glucosaminyl-(1->4)]-N-acetyl-alpha-D-muramoyl-L-alanyl-D-glutamyl-meso-2,6-diaminopimeloyl-D-alanyl-D-alanine + UDP + H(+) [RHEA:31227]
Other members. Genes: GGR14_002140 (A0A7W6MYW7), GGR14_003478 (A0A7W6N056)
